A KEGG organism pathway
Organism: Finegoldia magna (Prokaryotes > Bacteria > other Bacillota > Finegoldia)
Derived from the reference map by orthology, which does not show that the pathway is active here.

Reactions:
L-Aspartate => 4-Phospho-L-aspartate. ATP + L-Aspartate <=> ADP + 4-Phospho-L-aspartate (R00480, EC 2.7.2.4). Catalysed by aspartate kinase: FMG_0317.

Other genes on the map:
FMG_0318: aspartate-semialdehyde dehydrogenase [K00133; EC 1.2.1.11]

Name of this pathway: Monobactam biosynthesis - Finegoldia magna
KEGG pathway fma00261
Class: Metabolism > Biosynthesis of other secondary metabolites
